Tryptophan metabolism - Acinonyx jubatus (cheetah)
KEGG pathway aju00380
Organism: Acinonyx jubatus (cheetah) (Eukaryotes > Animals > Mammals > Carnivora)
The steps and any description are KEGG's general ones. This genome's genes are matched to them by orthology.
Class: Metabolism > Amino acid metabolism

## Tryptophan metabolism, tryptophan => kynurenine => 2-aminomuconate (module M00038, complete in this genome)
Step 1: L-Tryptophan => L-Formylkynurenine. L-Tryptophan + Oxygen <=> L-Formylkynurenine (R00678, EC 1.13.11.11, 1.13.11.52). Catalysed by tryptophan 2,3-dioxygenase: TDO2 (106982458); indoleamine 2,3-dioxygenase: IDO1 (106978365), IDO2 (106978398).
Step 2: L-Formylkynurenine => L-Kynurenine. L-Formylkynurenine + H2O <=> Formate + L-Kynurenine (R01959, EC 3.5.1.9). Catalysed by arylformamidase: AFMID (106981919).
Step 3: L-Kynurenine => 3-Hydroxy-L-kynurenine. L-Kynurenine + Oxygen + NADPH + H+ <=> 3-Hydroxy-L-kynurenine + NADP+ + H2O (R01960, EC 1.14.13.9). Catalysed by kynurenine 3-monooxygenase: KMO (106975564).
Step 4: 3-Hydroxy-L-kynurenine => 3-Hydroxyanthranilate. 3-Hydroxy-L-kynurenine + H2O <=> 3-Hydroxyanthranilate + L-Alanine (R02668, EC 3.7.1.3). Catalysed by kynureninase: KYNU (106966859).
Step 5: 3-Hydroxyanthranilate => 2-Amino-3-carboxymuconate semialdehyde. 3-Hydroxyanthranilate + Oxygen <=> 2-Amino-3-carboxymuconate semialdehyde (R02665, EC 1.13.11.6). Catalysed by 3-hydroxyanthranilate 3,4-dioxygenase: HAAO (106976955).
Step 6: 2-Amino-3-carboxymuconate semialdehyde => 2-Aminomuconate semialdehyde. 2-Amino-3-carboxymuconate semialdehyde <=> 2-Aminomuconate semialdehyde + CO2 (R04323, EC 4.1.1.45). Catalysed by aminocarboxymuconate-semialdehyde decarboxylase: ACMSD (106975685).
Step 7: 2-Aminomuconate semialdehyde => 2-Aminomuconate. 2-Aminomuconate semialdehyde + NAD+ + H2O <=> 2-Aminomuconate + H+ + NADH (R03889, EC 1.2.1.32). Catalysed by aminomuconate-semialdehyde dehydrogenase: ALDH8A1 (106983683).

## Melatonin biosynthesis, animals, tryptophan => serotonin => melatonin (module M00037, complete in this genome)
Step 1: L-Tryptophan => 5-Hydroxy-L-tryptophan. Tetrahydrobiopterin + L-Tryptophan + Oxygen <=> 5-Hydroxy-L-tryptophan + Dihydrobiopterin + H2O (R01814, EC 1.14.16.4). Catalysed by tryptophan 5-monooxygenase: TPH2 (106967384), TPH1 (106977480).
Step 2: 5-Hydroxy-L-tryptophan => Serotonin. 5-Hydroxy-L-tryptophan <=> Serotonin + CO2 (R02701, EC 4.1.1.28). Catalysed by aromatic-L-amino-acid/L-tryptophan decarboxylase: DDC (106968187).
Step 3: Serotonin => N-Acetylserotonin. Acetyl-CoA + Serotonin <=> CoA + N-Acetylserotonin (R02911, EC 2.3.1.87). Catalysed by arylalkylamine N-acetyltransferase: AANAT (113596985).
Step 4: N-Acetylserotonin => Melatonin. S-Adenosyl-L-methionine + N-Acetylserotonin <=> S-Adenosyl-L-homocysteine + Melatonin (R03130, EC 2.1.1.4). Catalysed by acetylserotonin O-methyltransferase: ASMT (106982046).

## Further reactions
* L-Tryptophan => Tryptamine. L-Tryptophan <=> Tryptamine + CO2 (R00685, EC 4.1.1.105, 4.1.1.28). Catalysed by aromatic-L-amino-acid/L-tryptophan decarboxylase: DDC.
* 3-Hydroxyanthranilate => Cinnavalininate. 2 3-Hydroxyanthranilate + 4 Oxygen <=> Cinnavalininate + 2 Superoxide + 2 Hydrogen peroxide + 2 H+ (R02670, EC 1.11.1.6). Catalysed by catalase: CAT (106976931).
* Indole-3-acetaldehyde => Indole-3-acetate. Indole-3-acetaldehyde + NAD+ + H2O <=> Indole-3-acetate + NADH + H+ (R02678, EC 1.2.1.3). Catalysed by aldehyde dehydrogenase (NAD+): ALDH3A2 (106981439), ALDH2 (106982096), ALDH1B1 (106981317), ALDH16A1 (106988674); aldehyde dehydrogenase family 9 member A1: ALDH9A1 (106965587); aldehyde dehydrogenase family 7 member A1: ALDH7A1 (106970741).
* L-Tryptophan => Indolepyruvate. L-Tryptophan + H2O + Oxygen <=> Indolepyruvate + Ammonia + Hydrogen peroxide (R00677, EC 1.4.3.2). Catalysed by L-amino-acid oxidase: 106970164, IL4I1 (106983121).
* L-Formylkynurenine => Formylanthranilate. L-Formylkynurenine + H2O <=> Formylanthranilate + L-Alanine (R03936, EC 3.7.1.3). Catalysed by kynureninase: KYNU.
* Formylanthranilate => Anthranilate. Formylanthranilate + H2O <=> Formate + Anthranilate (R00988, EC 3.5.1.9). Catalysed by arylformamidase: AFMID.
* L-Kynurenine => Anthranilate. L-Kynurenine + H2O <=> Anthranilate + L-Alanine (R00987, EC 3.7.1.3). Catalysed by kynureninase: KYNU.
* L-Kynurenine => 4-(2-Aminophenyl)-2,4-dioxobutanoate. L-Kynurenine + 2-Oxoglutarate <=> 4-(2-Aminophenyl)-2,4-dioxobutanoate + L-Glutamate (R01956, EC 2.6.1.7). Catalysed by kynurenine---oxoglutarate transaminase / cysteine-S-conjugate beta-lyase / glutamine---phenylpyruvate transaminase: KYAT1 (106966305), KYAT3 (106968046); kynurenine/2-aminoadipate aminotransferase: AADAT (106985264).
* 3-Hydroxy-L-kynurenine => 4-(2-Amino-3-hydroxyphenyl)-2,4-dioxobutanoate. 3-Hydroxy-L-kynurenine + 2-Oxoglutarate <=> 4-(2-Amino-3-hydroxyphenyl)-2,4-dioxobutanoate + L-Glutamate (R04171, EC 2.6.1.7). Catalysed by kynurenine---oxoglutarate transaminase / cysteine-S-conjugate beta-lyase / glutamine---phenylpyruvate transaminase: KYAT1, KYAT3; kynurenine/2-aminoadipate aminotransferase: AADAT.
* 3-Hydroxykynurenamine => 4,8-Dihydroxyquinoline. 3-Hydroxykynurenamine + Oxygen <=> 4,8-Dihydroxyquinoline + Ammonia + Hydrogen peroxide (R04907, EC 1.4.3.4). Catalysed by monoamine oxidase: 106972520, MAOB (106972743).
* 2-Oxoadipate => Glutaryl-CoA. 2-Oxoadipate + CoA + NAD+ <=> Glutaryl-CoA + CO2 + NADH + H+ (R01933, EC 1.2.1.-). Catalysed by dihydrolipoyl dehydrogenase: DLD (106980658); 2-oxoglutarate dehydrogenase E2 component (dihydrolipoamide succinyltransferase): DLST (106974359); 2-oxoadipate dehydrogenase E1 component: DHTKD1 (106971004).
* Glutaryl-CoA => Crotonoyl-CoA. Glutaryl-CoA + Electron-transferring flavoprotein <=> Crotonoyl-CoA + Reduced electron-transferring flavoprotein + CO2 (R02488, EC 1.3.8.6). Catalysed by glutaryl-CoA dehydrogenase: GCDH (106985606).
* Crotonoyl-CoA => (S)-3-Hydroxybutanoyl-CoA. (S)-3-Hydroxybutanoyl-CoA <=> Crotonoyl-CoA + H2O (R03026, EC 4.2.1.17). Catalysed by enoyl-CoA hydratase: ECHS1 (106987505); enoyl-CoA hydratase / 3-hydroxyacyl-CoA dehydrogenase / 3,2-trans-enoyl-CoA isomerase: EHHADH (106967987); enoyl-CoA hydratase / long-chain 3-hydroxyacyl-CoA dehydrogenase: HADHA (106967830).
* (S)-3-Hydroxybutanoyl-CoA => Acetoacetyl-CoA. (S)-3-Hydroxybutanoyl-CoA + NAD+ <=> Acetoacetyl-CoA + NADH + H+ (R01975, EC 1.1.1.35). Catalysed by 3-hydroxyacyl-CoA dehydrogenase: HADH (106983658); enoyl-CoA hydratase / 3-hydroxyacyl-CoA dehydrogenase / 3,2-trans-enoyl-CoA isomerase: EHHADH.
* Acetoacetyl-CoA => Acetyl-CoA. 2 Acetyl-CoA <=> CoA + Acetoacetyl-CoA (R00238, EC 2.3.1.9). Catalysed by acetyl-CoA C-acetyltransferase: ACAT2 (106965976), ACAT1 (106984344).
* 5-Hydroxy-L-tryptophan => 5-Hydroxy-N-formylkynurenine. 5-Hydroxy-L-tryptophan + Oxygen <=> 5-Hydroxy-N-formylkynurenine (R02702, EC 1.13.11.52). Catalysed by indoleamine 2,3-dioxygenase: IDO1, IDO2.
* 5-Hydroxy-N-formylkynurenine => 5-Hydroxykynurenine. 5-Hydroxy-N-formylkynurenine + H2O <=> 5-Hydroxykynurenine + Formate (R04911, EC 3.5.1.9). Catalysed by arylformamidase: AFMID.
* 5-Hydroxykynurenine => 5-Hydroxykynurenamine. 5-Hydroxykynurenamine + CO2 <=> 5-Hydroxykynurenine (R04909, EC 4.1.1.28). Catalysed by aromatic-L-amino-acid/L-tryptophan decarboxylase: DDC.
* 5-Hydroxykynurenamine => 4,6-Dihydroxyquinoline. 5-Hydroxykynurenamine + H2O + Oxygen <=> 4,6-Dihydroxyquinoline + Ammonia + Hydrogen peroxide + H2O (R04908, EC 1.4.3.4). Catalysed by monoamine oxidase: 106972520, MAOB.
* Serotonin => 5-Hydroxyindoleacetaldehyde. Serotonin + H2O + Oxygen <=> 5-Hydroxyindoleacetaldehyde + Ammonia + Hydrogen peroxide (R02908, EC 1.4.3.4). Catalysed by monoamine oxidase: 106972520, MAOB.
* 5-Hydroxyindoleacetaldehyde => 5-Hydroxyindoleacetate. 5-Hydroxyindoleacetaldehyde + NAD+ + H2O <=> 5-Hydroxyindoleacetate + H+ + NADH (R04903, EC 1.2.1.3). Catalysed by aldehyde dehydrogenase (NAD+): ALDH3A2, ALDH2, ALDH1B1, ALDH16A1; aldehyde dehydrogenase family 9 member A1: ALDH9A1; aldehyde dehydrogenase family 7 member A1: ALDH7A1.
* 5-Hydroxyindoleacetate => 5-Methoxyindoleacetate. S-Adenosyl-L-methionine + 5-Hydroxyindoleacetate <=> S-Adenosyl-L-homocysteine + 5-Methoxyindoleacetate (R04905, EC 2.1.1.4). Catalysed by acetylserotonin O-methyltransferase: ASMT.
* 5-Hydroxyindoleacetaldehyde => 5-Hydroxyindoleacetate. 5-Hydroxyindoleacetaldehyde + Oxygen + H2O <=> 5-Hydroxyindoleacetate + Hydrogen peroxide (R04904, EC 1.2.3.1). Catalysed by aldehyde oxidase: 106979979.
* Serotonin => Formyl-5-hydroxykynurenamine. Serotonin + Oxygen <=> Formyl-5-hydroxykynurenamine (R02909, EC 1.13.11.52). Catalysed by indoleamine 2,3-dioxygenase: IDO1, IDO2.
* Melatonin => Formyl-N-acetyl-5-methoxykynurenamine. Melatonin + Oxygen <=> Formyl-N-acetyl-5-methoxykynurenamine (R03628, EC 1.13.11.52). Catalysed by indoleamine 2,3-dioxygenase: IDO1, IDO2.
* Melatonin => 6-Hydroxymelatonin. Melatonin + [Reduced NADPH---hemoprotein reductase] + Oxygen <=> 6-Hydroxymelatonin + [Oxidized NADPH---hemoprotein reductase] + H2O (R03629, EC 1.14.14.1). Catalysed by cytochrome P450 family 1 subfamily A1: 106979443; cytochrome P450 family 1 subfamily A2: 106979449; cytochrome P450 family 1 subfamily B1: 106978960.
* Tryptamine => Indole-3-acetaldehyde. Tryptamine + H2O + Oxygen <=> Indole-3-acetaldehyde + Ammonia + Hydrogen peroxide (R02173, EC 1.4.3.22, 1.4.3.4). Catalysed by monoamine oxidase: 106972520, MAOB; diamine oxidase: AOC1 (106974449).

## Compounds on the reference map, across all species
Acetyl-CoA; L-Tryptophan; Anthranilate; 2-Oxoadipate; L-Kynurenine; Indolepyruvate; Acetoacetyl-CoA; Tryptamine; Indole; Glutaryl-CoA; 3-Hydroxyanthranilate; Indole-3-acetaldehyde; 5-Hydroxy-L-tryptophan; Serotonin; Crotonoyl-CoA; Indole-3-acetate; Indole-3-ethanol; N-Acetylserotonin; 7,8-Dihydroxykynurenate; (S)-3-Hydroxybutanoyl-CoA; 7,8-Dihydro-7,8-dihydroxykynurenate; 4-(2-Aminophenyl)-2,4-dioxobutanoate; Melatonin; 4-Hydroxy-2-quinolinecarboxylic acid; 2-Aminophenol; 2-Aminophenoxazin-3-one; N-Acetylisatin; 2-Aminomuconate; N-Acetylindoxyl; Xanthurenic acid; (Indol-3-yl)acetamide; L-Formylkynurenine; 2,3-Dihydroxyindole; Indole-3-acetaldehyde oxime; 3-Indoleacetonitrile; 3-Hydroxy-L-kynurenine; (Indol-3-yl)glycolaldehyde; gamma-Oxalocrotonate; 2-Formylaminobenzaldehyde; Quinolinate; 2-Aminomuconate semialdehyde; 2-Amino-3-carboxymuconate semialdehyde; 5-Hydroxyindoleacetaldehyde; 5-Hydroxyindoleacetate; 3-Hydroxykynurenamine; 4,8-Dihydroxyquinoline; 5-Hydroxykynurenamine; 4,6-Dihydroxyquinoline; Cinnavalininate; 5-(3'-Carboxy-3'-oxopropenyl)-4,6-dihydroxypicolinate; Formyl-N-acetyl-5-methoxykynurenamine; 6-Hydroxymelatonin; 3-Methylindolepyruvate; 4-(2-Amino-3-hydroxyphenyl)-2,4-dioxobutanoate; 5-Hydroxyindolepyruvate; Formyl-5-hydroxykynurenamine; 5-Hydroxy-N-formylkynurenine; 5-Hydroxykynurenine; 4-(2-Amino-5-hydroxyphenyl)-2,4-dioxobutanoate; Formylanthranilate; 5-(2'-Formylethyl)-4,6-dihydroxypicolinate; 5-(2'-Carboxyethyl)-4,6-dihydroxypicolinate; 5-(3'-Carboxy-3'-oxopropyl)-4,6-dihydroxypicolinate; Indoxyl; 5-Methoxytryptamine; 5-Methoxyindoleacetate; 6-Hydroxykynurenate; 8-Methoxykynurenate; 3-Methoxyanthranilate; 5-Hydroxyindoleacetylglycine; 3-Methyldioxyindole; 2-Formaminobenzoylacetate; Glucobrassicin; N-Methylserotonin; N-Methyltryptamine; Skatole; Picolinic acid; Indolylmethylthiohydroximate; Indolylmethyl-desulfoglucosinolate; S-(Indolylmethylthiohydroximoyl)-L-cysteine; N-Hydroxyl-tryptamine; (R)-(Indol-3-yl)lactate; 2-Oxoindole-3-acetate

## Modules complete in this genome
* Melatonin biosynthesis, animals, tryptophan => serotonin => melatonin (M00037)
* Tryptophan metabolism, tryptophan => kynurenine => 2-aminomuconate (M00038)
* NAD biosynthesis, tryptophan => quinolinate => NAD (M00912)

## Related pathways
* Glycolysis / Gluconeogenesis; Phenylalanine, tyrosine and tryptophan biosynthesis; Nicotinate and nicotinamide metabolism
